Cell cycle organisation > mitosis and meiosis > sister chromatid separation > spindle assembly checkpoint machinery > checkpoint protein (MAD1)
Durio zibethinus, MapMan bin assignment (PLAZA 5.0)

Identifier: 13.3.4.5.3
Parent bin: Cell cycle organisation > mitosis and meiosis > sister chromatid separation > spindle assembly checkpoint machinery

Genes assigned to this bin (1):
- Duzib160G0440
